Pathway: Two-component system - Marinicellulosiphila megalodicopiae
KEGG pathway mmeg02020
Organism: Marinicellulosiphila megalodicopiae (Prokaryotes > Bacteria > other Gammaproteobacteria > Marinicellulosiphila)
Derived from the reference map by orthology, which does not show that the pathway is active here.
Only part of this genome's gene assignments is listed here.
Class: Environmental Information Processing > Signal transduction

Two-component signal transduction systems enable bacteria to sense, respond, and adapt to changes in their environment or in their intracellular state. Each two-component system consists of a sensor protein-histidine kinase (HK) and a response regulator (RR). In the prototypical two-component pathway, the sensor HK phosphorylates its own conserved His residue in response to a signal(s) in the environment. Subsequently, the phosphoryl group of HK is transferred onto a specific Asp residue on the RR. The activated RR can then effect changes in cellular physiology, often by regulating gene expression. Two-component pathways thus often enable cells to sense and respond to stimuli by inducing changes in transcription.

Interactions and regulation (reference wiring, genes placed by orthology):
Key: -> activation, -| inhibition, => induced expression, =| repressed expression, --- binding, -+- dissociation, ..> indirect effect, -/- lost interaction, ... state change.
Orthophosphate is linked to TYM08_P0878 [phoR] (relation type not given)
TYM08_P1952 [cheA] -> TYM08_P0915 [cheB] (phosphorylation)

Genes:
TYM08_P2500: ubiquinol-cytochrome c reductase iron-sulfur subunit [K00411; EC 7.1.1.8]
TYM08_P0071: endoglucanase [K01179; EC 3.2.1.4]
TYM08_P0137: glutaminase [K01425; EC 3.5.1.2]
TYM08_P2124: glutamine synthetase [K01915; EC 6.3.1.2]
TYM08_P2519: RNA polymerase sigma-54 factor [K03092]
TYM08_P1952: two-component system, chemotaxis family, sensor kinase CheA [K03407; EC 2.7.13.3]
TYM08_P0915: two-component system, chemotaxis family, protein-glutamate methylesterase/glutaminase [K03412; EC 3.1.1.61, 3.5.1.44]
TYM08_P0047: chemosensory pili system protein ChpC [K06598]
TYM08_P0878: two-component system, OmpR family, phosphate regulon sensor histidine kinase PhoR [K07636; EC 2.7.13.3]
TYM08_P0473: two-component system, OmpR family, sensor histidine kinase RstB [K07639; EC 2.7.13.3]
TYM08_P0052: two-component system, OmpR family, sensor histidine kinase BaeS [K07642; EC 2.7.13.3]
TYM08_P3391: hypothetical protein [K11690]
TYM08_P2359: protein-tyrosine phosphatase [K25307; EC 3.1.3.48]
